methylerythritol phosphate pathway I

Organism: Nelumbo nucifera
Source: SacredlotusCyc enzyme list, placed on PMN pathways by enzyme name (computationally predicted pathway/genome database)

Identifier: NONMEVIPP-PWY
Synonyms: nonmevalonate isopentenyl diphosphate biosynthesis; methylerythritol phosphate degradation; MEP degradation; deoxyxylulose phosphate pathway; DOXP pathway; Rohmer pathway; isopentenyl diphosphate biosynthesis -- mevalonate-independent; nonmevalonate isoprenoid pathway; MEP pathway
Pathway class: Methylerythritol Phosphate Pathways
Part of: superpathway of geranylgeranyl diphosphate biosynthesis II (via MEP)
Linked pathways: 3-methylbut-3-en-1-yl diphosphate -> geranyl diphosphate biosynthesis -> Polyprenyl Biosynthesis; prenyl diphosphate -> geranyl diphosphate biosynthesis; D-glyceraldehyde 3-phosphate -> Glycolysis; pyruvate -> Glycolysis
Evidence in the reference record: experimental

Summary (from the reference record of this pathway):
General Information: The biosynthesis of isopentenyl diphosphate (IPP) occurs via two distinct routes: the mevalonate pathway I (MVA pathway) and the methylerythritol phosphate pathway I (MEP pathway, this pathway). In the former, IPP is synthesized from the condensation of three acetyl-CoA molecules; in contrast, in the MEP pathway IPP is synthesized via the condensation of pyruvate and D-glyceraldehyde 3-phosphate. For many years, the MVA pathway was considered to be the sole source of IPP in all living organisms, however, several inconsistencies led to the discovery of the MEP pathway in bacteria and plants. In plants the MVA pathway is located in the cytosol whilst the MEP pathway is found in plastids. In addition to the plastids of plants, the MEP pathway is present in many bacteria. However, it is not present in mammals.

Reaction steps:
1. H+ + pyruvate + D-glyceraldehyde 3-phosphate => 1-deoxy-D-xylulose 5-phosphate + CO2 (EC 2.2.1.7; DXS-RXN)
   enzyme: 1-deoxy-D-xylulose-5-phosphate synthase, encoded by LOC104613474, LOC104588418, LOC104595318
2. 1-deoxy-D-xylulose 5-phosphate + NADPH + H+ => 2-C-methyl-D-erythritol 4-phosphate + NADP+ (EC 1.1.1.267; DXPREDISOM-RXN)
   enzyme: 1-deoxy-D-xylulose 5-phosphate reductoisomerase, encoded by LOC104587215
3. H+ + 2-C-methyl-D-erythritol 4-phosphate + CTP => 4-(cytidine 5'-diphospho)-2-C-methyl-D-erythritol + diphosphate (EC 2.7.7.60; 2.7.7.60-RXN)
   enzyme: 2-C-methyl-D-erythritol 4-phosphate cytidylyltransferase, encoded by LOC104593902
4. 4-(cytidine 5'-diphospho)-2-C-methyl-D-erythritol + ATP => H+ + 2-phospho-4-(cytidine 5'-diphospho)-2-C-methyl-D-erythritol + ADP (EC 2.7.1.148; 2.7.1.148-RXN)
   enzyme: 4-(cytidine 5'-diphospho)-2-C-methyl-D-erythritol kinase, encoded by LOC104593647
5. 2-phospho-4-(cytidine 5'-diphospho)-2-C-methyl-D-erythritol => 2-C-methyl-D-erythritol-2,4-cyclodiphosphate + CMP (EC 4.6.1.12; RXN0-302)
   enzyme: 2-C-methyl-D-erythritol 2,4-cyclodiphosphate synthase, encoded by LOC104600215
6. 2-C-methyl-D-erythritol-2,4-cyclodiphosphate + a reduced flavodoxin => (E)-4-hydroxy-3-methylbut-2-en-1-yl diphosphate + an oxidized flavodoxin + H2O + H+ (EC 1.17.7.3; RXN-15878)
   no enzyme is linked to this step in the database
7. (E)-4-hydroxy-3-methylbut-2-en-1-yl diphosphate + 2 reduced ferredoxin [iron-sulfur] cluster + 2 H+ => 3-methylbut-3-en-1-yl diphosphate + 2 oxidized ferredoxin [iron-sulfur] cluster + H2O (EC 1.17.7.4; ISPH2-RXN)
   enzyme: isopentenyl-diphosphate:NAD(P)+ oxidoreductase, encoded by LOC104595783
8. 3-methylbut-3-en-1-yl diphosphate <=> prenyl diphosphate (EC 5.3.3.2; IPPISOM-RXN)
   enzyme: isopentenyl-diphosphate Delta-isomerase, encoded by LOC104599644, LOC104605414
9. (E)-4-hydroxy-3-methylbut-2-en-1-yl diphosphate + 2 reduced ferredoxin [iron-sulfur] cluster + 2 H+ => prenyl diphosphate + 2 oxidized ferredoxin [iron-sulfur] cluster + H2O (EC 1.17.7.4; RXN0-884)
   enzyme: dimethylallyl-diphosphate:NAD(P)+ oxidoreductase, encoded by LOC104595783
   follows step 6

Genes (10): LOC104613474, LOC104588418, LOC104595318, LOC104587215, LOC104593902, LOC104593647, LOC104600215, LOC104595783, LOC104599644, LOC104605414
